Isopentenyl diphosphate biosynthesis via mevalonate pathway in Ceyx cyanopectus

Class: Isoprenoid biosynthesis. Proteins placed by automatic annotation (unreviewed entries).

Other members. Genes: Pmvk (CEYCYA_R11332, A0A7L4N1L2), Mvk (CEYCYA_R02887, A0A7L4N4H5)
